One subsystem of EMBL GEMs Bacillus enclensis SGD 1123, a genome-scale metabolic model of Bacillus enclensis SGD 1123: 4 reactions and 6 genes.
The model file names no subsystems; reactions are grouped by the subsystem or pathway that their identifiers have in BiGG, VMH, KEGG or MetaCyc, so a group may be only a fragment of its pathway.

- 2-Oxoglutarate + CoA + H+ + Oxidized ferredoxin -> CO2 + Succinyl-CoA + Reduced ferredoxin in the cytosol. 2-oxoglutarate synthase (rev) (EC 1.2.7.3), encoded by WP_032088758.1 and WP_058298449.1.
- ATP + Bicarbonate + Pyruvate -> ADP + H+ + Oxaloacetate + Phosphate in the cytosol. Pyruvate carboxylase (EC 6.4.1.1), encoded by WP_032088942.1 or WP_032088943.1 or WP_074439990.1.
- NAD+ + Dihydrolipoamide -> H+ + NADH + Lipoamide in the cytosol. Pyruvate dehydrogenase (dihydrolipoamide dehydrogenase) reversible (EC 1.8.1.4), encoded by WP_058298341.1.
- 2-Oxoglutarate + H+ + Lipoamide <-> CO2 + S Succinyldihydrolipoamide in the cytosol. Oxoglutarate dehydrogenase (lipoamide) (EC 1.2.4.2), no gene assigned.

Genes: WP_032088758.1, WP_058298449.1, WP_032088942.1, WP_032088943.1, WP_074439990.1, WP_058298341.1

Subsystem: TCA cycle